# protein > postranslational modification > kinase;protein > postranslational modification;protein

Organism: Chlamydomonas reinhardtii
Source: MapMan bin assignment (MapMan 3, JGI v5.5)

protein > postranslational modification > kinase;protein > postranslational modification;protein > synthesis (1):
CHLRE_17g747397v5

Parent bin: protein > postranslational modification > kinase;protein
Child terms with annotated genes: protein > postranslational modification > kinase;protein > postranslational modification;protein > synthesis (1)
